Organism: Thermococcus indicus. Proteins placed by automatic annotation (unreviewed entries).

Sub-pathway: AMP from IMP
Step 1 of 2: adenylosuccinate synthase (EC 6.3.4.4). Genes: purA (FH039_06505, A0A4Y5SKE4)
  IMP + L-aspartate + GTP = N(6)-(1,2-dicarboxyethyl)-AMP + GDP + phosphate + 2 H(+) [RHEA:15753]
Step 2 of 2: adenylosuccinate lyase (EC 4.3.2.2). Genes: FH039_09030 (A0A4Y5SQA1)
  N(6)-(1,2-dicarboxyethyl)-AMP = fumarate + AMP [RHEA:16853]
  (2S)-2-[5-amino-1-(5-phospho-beta-D-ribosyl)imidazole-4-carboxamido]succinate = 5-amino-1-(5-phospho-beta-D-ribosyl)imidazole-4-carboxamide + fumarate [RHEA:23920]

Pathway: AMP biosynthesis via de novo pathway (purine metabolism) in Thermococcus indicus.
